Organism: Trifolium pratense
Source: MapMan bin assignment (PLAZA 5.0)

Genes assigned to this bin (1):
- TPR.G26509

MapMan bin: Coenzyme metabolism > molybdenum cofactor biosynthesis > molybdopterin biosynthesis > molybdopterin synthase complex > sulfur carrier component CNX7
Identifier: 7.1.2.2.2
Parent bin: Coenzyme metabolism > molybdenum cofactor biosynthesis > molybdopterin biosynthesis > molybdopterin synthase complex
